Pathway: Glycine, serine and threonine metabolism - Nocardia vulneris
KEGG pathway nvu00260
Organism: Nocardia vulneris (Prokaryotes > Bacteria > Actinomycetota > Nocardia)
Projected from a reference pathway through KEGG orthologs, so not all of it need apply to this organism.
Only part of this genome's gene assignments is listed here.
Class: Metabolism > Amino acid metabolism

Ectoine biosynthesis, aspartate => ectoine (module M00033, complete in this genome)
Step 1: L-Aspartate => 4-Phospho-L-aspartate. Reaction R00480.
Step 2: 4-Phospho-L-aspartate => L-Aspartate 4-semialdehyde. Reaction R02291.
Step 3: L-Aspartate 4-semialdehyde => L-2,4-Diaminobutanoate. L-Glutamate + L-Aspartate 4-semialdehyde <=> 2-Oxoglutarate + L-2,4-Diaminobutanoate (R06977, EC 2.6.1.76). Catalysed by diaminobutyrate-2-oxoglutarate transaminase: ectB (V7968_33380).
Step 4: L-2,4-Diaminobutanoate => N(gamma)-Acetyldiaminobutyrate. L-2,4-Diaminobutanoate + Acetyl-CoA <=> N(gamma)-Acetyldiaminobutyrate + CoA (R06978, EC 2.3.1.178). Catalysed by L-2,4-diaminobutyric acid acetyltransferase: ectA (V7968_33385).
Step 5: N(gamma)-Acetyldiaminobutyrate => Ectoine. N(gamma)-Acetyldiaminobutyrate <=> H2O + Ectoine (R06979, EC 4.2.1.108). Catalysed by L-ectoine synthase: V7968_33375.

Glycine cleavage system (module M00621, complete in this genome)
Step 1: Glycine + Lipoylprotein <=> [Protein]-S8-aminomethyldihydrolipoyllysine + CO2 (R03425, EC 1.4.4.2). Catalysed by glycine cleavage system P protein (glycine dehydrogenase): gcvP (V7968_25645).
Step 2: [Protein]-S8-aminomethyldihydrolipoyllysine + Tetrahydrofolate <=> Dihydrolipoylprotein + 5,10-Methylenetetrahydrofolate + Ammonia (R04125, EC 2.1.2.10). Catalysed by glycine cleavage system T protein (aminomethyltransferase): gcvT (V7968_19085).
Step 3: Dihydrolipoylprotein => Lipoylprotein. Dihydrolipoylprotein + NAD+ <=> Lipoylprotein + NADH + H+ (R03815, EC 1.8.1.4). Catalysed by dihydrolipoyl dehydrogenase: lpdA (V7968_04655), lpdA (V7968_26915).
Step 4: From the substrate of step 2: Glycine + Tetrahydrofolate => Ammonia + 5,10-Methylenetetrahydrofolate. Glycine + Tetrahydrofolate + NAD+ <=> 5,10-Methylenetetrahydrofolate + Ammonia + CO2 + NADH + H+ (R01221, EC 1.4.1.27). Catalysed by glycine cleavage system P protein (glycine dehydrogenase): gcvP; dihydrolipoyl dehydrogenase: lpdA; glycine cleavage system T protein (aminomethyltransferase): gcvT; glycine cleavage system H protein: gcvH (V7968_25620).

Betaine degradation, bacteria, betaine => pyruvate (module M00975, partly present)
Step 1: Betaine => N,N-Dimethylglycine. Reaction R13016.
Step 2: N,N-Dimethylglycine => Sarcosine. Reaction R01564 or R01565 or R13028.
Step 3: Sarcosine => Glycine. Sarcosine + H2O + Oxygen <=> Glycine + Formaldehyde + Hydrogen peroxide (R00610, EC 1.5.3.1). Catalysed by sarcosine oxidase: solA (V7968_26105), solA (V7968_30050).
Step 4: Glycine <=> L-Serine. 5,10-Methylenetetrahydrofolate + Glycine + H2O <=> Tetrahydrofolate + L-Serine (R00945, EC 2.1.2.1). Catalysed by glycine hydroxymethyltransferase: glyA (V7968_01150), glyA (V7968_26140).
Step 5: L-Serine => Pyruvate. L-Serine <=> Pyruvate + Ammonia (R00220, EC 4.3.1.19). Catalysed by threonine dehydratase: V7968_41640.

Serine biosynthesis, glycerate-3P => serine (module M00020, partly present)
Step 1: 3-Phospho-D-glycerate <=> 3-Phosphonooxypyruvate. Reaction R01513.
Step 2: 3-Phosphonooxypyruvate <=> O-Phospho-L-serine. O-Phospho-L-serine + 2-Oxoglutarate <=> 3-Phosphonooxypyruvate + L-Glutamate (R04173, EC 2.6.1.52). Catalysed by phosphoserine aminotransferase: serC (V7968_11145).
Step 3: O-Phospho-L-serine => L-Serine. O-Phospho-L-serine + H2O <=> L-Serine + Orthophosphate (R00582, EC 3.1.3.3). Catalysed by phosphoserine phosphatase: serB (V7968_40010).

Further reactions
L-Homoserine => O-Phospho-L-homoserine. ATP + L-Homoserine <=> ADP + O-Phospho-L-homoserine (R01771, EC 2.7.1.39). Catalysed by homoserine kinase: thrB (V7968_13600).
O-Phospho-L-homoserine => L-Threonine. O-Phospho-L-homoserine + H2O <=> L-Threonine + Orthophosphate (R01466, EC 4.2.3.1). Catalysed by threonine synthase: thrC (V7968_13595).
L-Serine + L-Homocysteine => L-Cystathionine. L-Serine + L-Homocysteine <=> L-Cystathionine + H2O (R01290, EC 4.2.1.22). Catalysed by cystathionine beta-synthase: V7968_01345.
Ectoine => 5-Hydroxyectoine. Ectoine + 2-Oxoglutarate + Oxygen <=> 5-Hydroxyectoine + Succinate + CO2 (R08050, EC 1.14.11.55). Catalysed by ectoine hydroxylase: thpD (V7968_33370).
Glycine <=> Glyoxylate. Glycine + 2-Oxoglutarate <=> Glyoxylate + L-Glutamate (R00372, EC 2.6.1.44). Catalysed by alanine-glyoxylate transaminase / serine-glyoxylate transaminase / serine-pyruvate transaminase: V7968_18275.
Glycine => 5-Aminolevulinate. Succinyl-CoA + Glycine <=> 5-Aminolevulinate + CoA + CO2 (R00830, EC 2.3.1.37). Catalysed by 5-aminolevulinate synthase: hemA (V7968_22005).
L-Threonine => 2-Oxobutanoate. L-Threonine <=> 2-Oxobutanoate + Ammonia (R00996, EC 4.3.1.19). Catalysed by threonine dehydratase: V7968_41640.
L-Serine <=> Hydroxypyruvate. L-Serine + Pyruvate <=> Hydroxypyruvate + L-Alanine (R00585, EC 2.6.1.51). Catalysed by alanine-glyoxylate transaminase / serine-glyoxylate transaminase / serine-pyruvate transaminase: V7968_18275.
L-Serine <=> Glycine. L-Serine + Glyoxylate <=> Hydroxypyruvate + Glycine (R00588, EC 2.6.1.45). Catalysed by alanine-glyoxylate transaminase / serine-glyoxylate transaminase / serine-pyruvate transaminase: V7968_18275.
L-Serine => L-Cysteine. L-Serine + Hydrogen sulfide <=> L-Cysteine + H2O (R00891, EC 4.2.1.22). Catalysed by cystathionine beta-synthase: V7968_01345.
L-Serine => L-Tryptophan. L-Serine + Indoleglycerol phosphate <=> L-Tryptophan + D-Glyceraldehyde 3-phosphate + H2O (R02722, EC 4.2.1.20). Catalysed by tryptophan synthase alpha chain: trpA (V7968_20140).
D-Glycerate => 2-Phospho-D-glycerate. D-Glycerate + ATP <=> 2-Phospho-D-glycerate + ADP (R08572, EC 2.7.1.165). Catalysed by glycerate 2-kinase: V7968_06140, V7968_24090.

Modules complete in this genome
Ectoine biosynthesis, aspartate => ectoine (M00033)
Glycine cleavage system (M00621)
